# Glycolysis / Gluconeogenesis - Clostridium scatologenes
KEGG pathway csq00010
Organism: Clostridium scatologenes (Prokaryotes > Bacteria > Clostridia > Clostridium)
Genes are placed on KEGG's reference pathway by orthology. The organism may not use every step.
Class: Metabolism > Carbohydrate metabolism

Glycolysis is the process of converting glucose into pyruvate and generating small amounts of ATP (energy) and NADH (reducing power). It is a central pathway that produces important precursor metabolites: six-carbon compounds of glucose-6P and fructose-6P and three-carbon compounds of glycerone-P, glyceraldehyde-3P, glycerate-3P, phosphoenolpyruvate, and pyruvate. Acetyl-CoA, another important precursor metabolite, is produced by oxidative decarboxylation of pyruvate. When the enzyme genes of this pathway are examined in completely sequenced genomes, the reaction steps of three-carbon compounds from glycerone-P to pyruvate form a conserved core module, which is found in almost all organisms and which sometimes contains operon structures in bacterial genomes. Gluconeogenesis is a synthesis pathway of glucose from noncarbohydrate precursors. It is essentially a reversal of glycolysis with minor variations of alternative paths.

## Glycolysis (Embden-Meyerhof pathway), glucose => pyruvate (module M00001, complete in this genome)
1) alpha-D-Glucose => alpha-D-Glucose 6-phosphate. ATP + alpha-D-Glucose <=> ADP + alpha-D-Glucose 6-phosphate (R01786, EC 2.7.1.2). Catalysed by glucokinase: CSCA_3244, CSCA_3797.
2) alpha-D-Glucose 6-phosphate <=> D-Fructose 6-phosphate (R13199, EC 5.3.1.9). Catalysed by glucose-6-phosphate isomerase: CSCA_4606.
3) D-Fructose 6-phosphate => D-Fructose 1,6-bisphosphate. ATP + D-Fructose 6-phosphate <=> ADP + D-Fructose 1,6-bisphosphate (R00756, EC 2.7.1.11). Catalysed by 6-phosphofructokinase 1: CSCA_0363, CSCA_4418.
4) D-Fructose 1,6-bisphosphate <=> Glycerone phosphate + D-Glyceraldehyde 3-phosphate (R01068, EC 4.1.2.13). Catalysed by fructose-bisphosphate aldolase, class II: CSCA_0117, CSCA_0359, CSCA_1202, CSCA_3798, CSCA_3799, CSCA_3874.
5) Glycerone phosphate <=> D-Glyceraldehyde 3-phosphate. D-Glyceraldehyde 3-phosphate <=> Glycerone phosphate (R01015, EC 5.3.1.1). Catalysed by triosephosphate isomerase (TIM): CSCA_3826.
6) D-Glyceraldehyde 3-phosphate <=> 3-Phospho-D-glyceroyl phosphate. D-Glyceraldehyde 3-phosphate + Orthophosphate + NAD+ <=> 3-Phospho-D-glyceroyl phosphate + NADH + H+ (R01061, EC 1.2.1.12, 1.2.1.59). Catalysed by glyceraldehyde 3-phosphate dehydrogenase (phosphorylating): CSCA_3828; glyceraldehyde-3-phosphate dehydrogenase (NAD(P)+) (phosphorylating): CSCA_2458. Alternatively: D-Glyceraldehyde 3-phosphate + Orthophosphate + NADP+ <=> 3-Phospho-D-glyceroyl phosphate + NADPH + H+ (R01063, EC 1.2.1.59). Catalysed by glyceraldehyde-3-phosphate dehydrogenase (NAD(P)+) (phosphorylating): CSCA_2458.
7) 3-Phospho-D-glyceroyl phosphate <=> 3-Phospho-D-glycerate. ATP + 3-Phospho-D-glycerate <=> ADP + 3-Phospho-D-glyceroyl phosphate (R01512, EC 2.7.2.3). Catalysed by phosphoglycerate kinase: CSCA_3827.
8) 3-Phospho-D-glycerate <=> 2-Phospho-D-glycerate. 2-Phospho-D-glycerate <=> 3-Phospho-D-glycerate (R01518, EC 5.4.2.12). Catalysed by 2,3-bisphosphoglycerate-independent phosphoglycerate mutase: CSCA_3825.
9) 2-Phospho-D-glycerate <=> Phosphoenolpyruvate. 2-Phospho-D-glycerate <=> Phosphoenolpyruvate + H2O (R00658, EC 4.2.1.11). Catalysed by enolase 1/2/3: CSCA_3824.
10) Phosphoenolpyruvate => Pyruvate. ATP + Pyruvate <=> ADP + Phosphoenolpyruvate (R00200, EC 2.7.1.40). Catalysed by pyruvate kinase: CSCA_4419.

## Gluconeogenesis, oxaloacetate => fructose-6P (module M00003, complete in this genome)
1) Oxaloacetate => Phosphoenolpyruvate. ATP + Oxaloacetate <=> ADP + Phosphoenolpyruvate + CO2 (R00341, EC 4.1.1.49). Catalysed by phosphoenolpyruvate carboxykinase (ATP): CSCA_3681.
2) Phosphoenolpyruvate <=> 2-Phospho-D-glycerate. Reaction R00658 (CSCA_3824), as in step 9 of module M00001.
3) 2-Phospho-D-glycerate <=> 3-Phospho-D-glycerate. Reaction R01518 (CSCA_3825), as in step 8 of module M00001.
4) 3-Phospho-D-glycerate <=> 3-Phospho-D-glyceroyl phosphate. Reaction R01512 (CSCA_3827), as in step 7 of module M00001.
5) 3-Phospho-D-glyceroyl phosphate <=> D-Glyceraldehyde 3-phosphate. Reaction R01061 (CSCA_3828, CSCA_2458), as in step 6 of module M00001. Alternatively: Reaction R01063 (CSCA_2458), as in step 6 of module M00001.
6) D-Glyceraldehyde 3-phosphate <=> Glycerone phosphate. Reaction R01015 (CSCA_3826), as in step 5 of module M00001.
7) Glycerone phosphate + D-Glyceraldehyde 3-phosphate <=> D-Fructose 1,6-bisphosphate. Reaction R01068 (CSCA_0117, CSCA_0359, CSCA_1202, CSCA_3798, CSCA_3799, CSCA_3874), as in step 4 of module M00001.
8) D-Fructose 1,6-bisphosphate => D-Fructose 6-phosphate. D-Fructose 1,6-bisphosphate + H2O <=> D-Fructose 6-phosphate + Orthophosphate (R00762, EC 3.1.3.11). Catalysed by fructose-1,6-bisphosphatase II: CSCA_1486; fructose-1,6-bisphosphatase III: CSCA_5128.

## Pyruvate oxidation, pyruvate => acetyl-CoA (module M00307, complete in this genome)
1) Pyruvate + Thiamin diphosphate => 2-(alpha-Hydroxyethyl)thiamine diphosphate. Reaction R00014. No gene is listed for this step.
2) 2-(alpha-Hydroxyethyl)thiamine diphosphate + Enzyme N6-(lipoyl)lysine => [Dihydrolipoyllysine-residue acetyltransferase] S-acetyldihydrolipoyllysine + Thiamin diphosphate. Reaction R03270. No gene is listed for this step.
3) [Dihydrolipoyllysine-residue acetyltransferase] S-acetyldihydrolipoyllysine <=> Acetyl-CoA + Enzyme N6-(dihydrolipoyl)lysine. Acetyl-CoA + Enzyme N6-(dihydrolipoyl)lysine <=> CoA + [Dihydrolipoyllysine-residue acetyltransferase] S-acetyldihydrolipoyllysine (R02569, EC 2.3.1.12). Catalysed by pyruvate dehydrogenase E2 component (dihydrolipoyllysine-residue acetyltransferase): CSCA_2262, CSCA_3291.
* Alternative to steps 1-3: Pyruvate => Acetyl-CoA. Pyruvate + CoA + NAD+ <=> Acetyl-CoA + CO2 + NADH + H+ (R00209, EC 1.2.1.104). Catalysed by dihydrolipoyl dehydrogenase: CSCA_2261, CSCA_4546; pyruvate dehydrogenase E2 component (dihydrolipoyllysine-residue acetyltransferase): CSCA_2262, CSCA_3291. Alternatively: 2 Reduced ferredoxin + Acetyl-CoA + CO2 + 2 H+ <=> 2 Oxidized ferredoxin + Pyruvate + CoA (R01196, EC 1.2.7.1, 1.2.7.11). Catalysed by pyruvate ferredoxin oxidoreductase alpha subunit: CSCA_2110, CSCA_2554; pyruvate ferredoxin oxidoreductase beta subunit: CSCA_2109, CSCA_2553; pyruvate ferredoxin oxidoreductase delta subunit: CSCA_2111, CSCA_2555; pyruvate ferredoxin oxidoreductase gamma subunit: CSCA_2112, CSCA_2556; 2-oxoglutarate/2-oxoacid ferredoxin oxidoreductase subunit alpha: CSCA_1340, CSCA_2389, CSCA_4351, CSCA_5031; 2-oxoglutarate/2-oxoacid ferredoxin oxidoreductase subunit beta: CSCA_1341, CSCA_2388, CSCA_4352, CSCA_5032; pyruvate-ferredoxin/flavodoxin oxidoreductase: CSCA_1352, CSCA_3215. Alternatively: Pyruvate + CoA + Oxidized flavodoxin <=> Acetyl-CoA + CO2 + Reduced flavodoxin (R10866, EC 1.2.8.1). Catalysed by pyruvate-ferredoxin/flavodoxin oxidoreductase: CSCA_1352, CSCA_3215.
4) Enzyme N6-(dihydrolipoyl)lysine <=> Enzyme N6-(lipoyl)lysine. Enzyme N6-(dihydrolipoyl)lysine + NAD+ <=> Enzyme N6-(lipoyl)lysine + NADH + H+ (R07618, EC 1.8.1.4). Catalysed by dihydrolipoyl dehydrogenase: CSCA_2261, CSCA_4546.

## Further reactions
* alpha-D-Glucose <=> beta-D-Glucose (R01602, EC 5.1.3.3). Catalysed by aldose 1-epimerase: CSCA_0001, CSCA_2539, CSCA_3590.
* beta-D-Glucose => beta-D-Glucose 6-phosphate. ATP + beta-D-Glucose <=> ADP + beta-D-Glucose 6-phosphate (R01600, EC 2.7.1.2). Catalysed by glucokinase: CSCA_3244, CSCA_3797.
* alpha-D-Glucose 6-phosphate <=> beta-D-Glucose 6-phosphate (R02739, EC 5.3.1.9). Catalysed by glucose-6-phosphate isomerase: CSCA_4606.
* alpha-D-Glucose 6-phosphate <=> beta-D-Fructose 6-phosphate (R02740, EC 5.3.1.9). Catalysed by glucose-6-phosphate isomerase: CSCA_4606.
* Pyruvate <=> Phosphoenolpyruvate. ATP + Pyruvate + Orthophosphate <=> AMP + Phosphoenolpyruvate + Diphosphate (R00206, EC 2.7.9.1). Catalysed by pyruvate, orthophosphate dikinase: CSCA_1737, CSCA_2051, CSCA_3517.
* Acetyl-CoA => Acetate. ATP + Acetate + CoA <=> ADP + Acetyl-CoA + Orthophosphate (R00229, EC 6.2.1.13). Catalysed by acetate---CoA ligase (ADP-forming): CSCA_2386.
* (S)-Lactate <=> Pyruvate. (S)-Lactate + NAD+ <=> Pyruvate + NADH + H+ (R00703, EC 1.1.1.27). Catalysed by L-lactate dehydrogenase: CSCA_1055, CSCA_2965.
* Ethanol <=> Acetaldehyde. Ethanol + NAD+ <=> Acetaldehyde + NADH + H+ (R00754, EC 1.1.1.1). Catalysed by acetaldehyde dehydrogenase / alcohol dehydrogenase: CSCA_0076, CSCA_1267.
* D-Glucose 1-phosphate => alpha-D-Glucose. D-Glucose 1-phosphate + H2O <=> alpha-D-Glucose + Orthophosphate (R00947, EC 3.1.3.10). Catalysed by glucose-1-phosphatase: CSCA_5298.
* D-Glucose 1-phosphate <=> alpha-D-Glucose 6-phosphate (R00959, EC 5.4.2.2). Catalysed by phosphoglucomutase: CSCA_4777.
* D-Glucose => alpha-D-Glucose 6-phosphate. Protein N(pi)-phospho-L-histidine + D-Glucose <=> Protein histidine + alpha-D-Glucose 6-phosphate (R02738, EC 2.7.1.199). Catalysed by sugar PTS system EIIA component: CSCA_3569; glucose PTS system EIICBA or EIICB component: CSCA_1819, CSCA_4686.
* Salicin => Salicin 6-phosphate. Protein N(pi)-phospho-L-histidine + Salicin <=> Protein histidine + Salicin 6-phosphate (R04394, EC 2.7.1.-). Catalysed by sugar PTS system EIIA component: CSCA_3569.
* Salicin 6-phosphate => beta-D-Glucose 6-phosphate. Salicin 6-phosphate + H2O <=> Salicyl alcohol + beta-D-Glucose 6-phosphate (R05134, EC 3.2.1.86). Catalysed by 6-phospho-beta-glucosidase: CSCA_0096, CSCA_1324, CSCA_2004.
* Arbutin => Arbutin 6-phosphate. Protein N(pi)-phospho-L-histidine + Arbutin <=> Protein histidine + Arbutin 6-phosphate (R05132, EC 2.7.1.-). Catalysed by sugar PTS system EIIA component: CSCA_3569.
* Arbutin 6-phosphate => beta-D-Glucose 6-phosphate. Arbutin 6-phosphate + H2O <=> Hydroquinone + beta-D-Glucose 6-phosphate (R05133, EC 3.2.1.86). Catalysed by 6-phospho-beta-glucosidase: CSCA_0096, CSCA_1324, CSCA_2004.

## Compounds on the reference map, across all species
Pyruvate; Acetyl-CoA; D-Glucose; Acetate; Oxaloacetate; Thiamin diphosphate; Phosphoenolpyruvate; Acetaldehyde; D-Fructose 6-phosphate; D-Glucose 1-phosphate; Glycerone phosphate; D-Glyceraldehyde 3-phosphate; (S)-Lactate; 3-Phospho-D-glycerate; beta-D-Glucose; 3-Phospho-D-glyceroyl phosphate; alpha-D-Glucose; D-Fructose 1,6-bisphosphate; Ethanol; 2-Phospho-D-glycerate; alpha-D-Glucose 6-phosphate; 2,3-Bisphospho-D-glycerate; beta-D-Glucose 6-phosphate; Salicin; 2-(alpha-Hydroxyethyl)thiamine diphosphate; Arbutin; Arbutin 6-phosphate; Salicin 6-phosphate; Enzyme N6-(lipoyl)lysine; Enzyme N6-(dihydrolipoyl)lysine; [Dihydrolipoyllysine-residue acetyltransferase] S-acetyldihydrolipoyllysine

## Modules complete in this genome
* Glycolysis, core module involving three-carbon compounds (M00002)
* Gluconeogenesis, oxaloacetate => fructose-6P (M00003)
* Glycolysis (Embden-Meyerhof pathway), glucose => pyruvate (M00001)
* Pyruvate oxidation, pyruvate => acetyl-CoA (M00307)

## Related pathways
* Citrate cycle (TCA cycle); Pentose phosphate pathway; Starch and sucrose metabolism; Pyruvate metabolism; Propanoate metabolism; Carbon fixation by Calvin cycle
